L-leucine biosynthesis in Pontibacillus marinus BH030004 = DSM 16465

Class: Amino-acid biosynthesis. Proteins placed by automatic annotation (unreviewed entries).

Sub-pathway: L-leucine from 3-methyl-2-oxobutanoate
Step 1 of 4: 2-isopropylmalate synthase (EC 2.3.3.13). Genes: leuA (N783_17870, A0A0A5FZM5)
  3-methyl-2-oxobutanoate + acetyl-CoA + H2O = (2S)-2-isopropylmalate + CoA + H(+) [RHEA:21524]
Step 2 of 4: 3-isopropylmalate dehydratase (EC 4.2.1.33). Genes: leuC (N783_17880, A0A0A5FZP2)
  (2R,3S)-3-isopropylmalate = (2S)-2-isopropylmalate [RHEA:32287]
Step 3 of 4: 3-isopropylmalate dehydrogenase (EC 1.1.1.85). Genes: leuB (N783_17875, A0A0A5FWI7)
  (2R,3S)-3-isopropylmalate + NAD(+) = 4-methyl-2-oxopentanoate + CO2 + NADH [RHEA:32271]
Step 4 of 4: branched-chain-amino-acid transaminase (EC 2.6.1.42). Genes: N783_04870 (A0A0A5G932)
  L-leucine + 2-oxoglutarate = 4-methyl-2-oxopentanoate + L-glutamate [RHEA:18321]
  L-valine + 2-oxoglutarate = 3-methyl-2-oxobutanoate + L-glutamate [RHEA:24813]
  L-isoleucine + 2-oxoglutarate = (S)-3-methyl-2-oxopentanoate + L-glutamate [RHEA:24801]
